Organism: Triticum aestivum
Source: MapMan bin assignment (PLAZA 5.0)

Genes assigned to this bin (3):
- LOC123062652 (probable 3-deoxy-D-manno-octulosonic acid transferase, mitochondrial)
- LOC123071473 (probable 3-deoxy-D-manno-octulosonic acid transferase, mitochondrial)
- LOC123079809 (probable 3-deoxy-D-manno-octulosonic acid transferase, mitochondrial)

MapMan bin: Lipid metabolism > lipid A biosynthesis > 3-deoxy-D-manno-octulosonic acid (Kdo) transferase (KdtA)
Identifier: 5.6.6
Parent bin: Lipid metabolism > lipid A biosynthesis
